A KEGG organism pathway
Organism: Kosakonia sacchari (Prokaryotes > Bacteria > Enterobacteria > Kosakonia)
Projected from a reference pathway through KEGG orthologs, so not all of it need apply to this organism.

Reactions
- Lactosylceramide => Glucosylceramide. Lactosylceramide + H2O <=> Glucosylceramide + D-Galactose (R03355, EC 3.2.1.23). Catalysed by beta-galactosidase: lacZ (C813_09670).
- Gangliotriaosylceramide-II3 sulfate => Lactosylceramide sulfate. Gangliotriaosylceramide-II3 sulfate + H2O <=> Lactosylceramide sulfate + N-Acetyl-D-galactosamine (R12963, EC 3.2.1.52). Catalysed by hexosaminidase: C813_08265, C813_12500.
- Globoside => alpha-D-Galactosyl-(1->4)-beta-D-galactosyl-(1->4)-beta-D-glucosyl-(1<->1)-ceramide. alpha-D-Galactosyl-(1->4)-beta-D-galactosyl-(1->4)-beta-D-glucosyl-(1<->1)-ceramide + N-Acetyl-D-galactosamine <=> Globoside + H2O (R04184, EC 3.2.1.52). Catalysed by hexosaminidase: C813_08265, C813_12500.
- N-Acetyl-D-galactosaminyl-(N-acetylneuraminyl)-D-galactosyl-D-glucosylceramide => GM3. N-Acetyl-D-galactosaminyl-(N-acetylneuraminyl)-D-galactosyl-D-glucosylceramide + H2O <=> GM3 + N-Acetyl-D-galactosamine (R04586, EC 3.2.1.52). Catalysed by hexosaminidase: C813_08265, C813_12500.
- GA2 => Lactosylceramide. GA2 + H2O <=> Lactosylceramide + N-Acetyl-D-galactosamine (R03492, EC 3.2.1.52). Catalysed by hexosaminidase: C813_08265, C813_12500.

The pathway described above: Sphingolipid metabolism - Kosakonia sacchari
KEGG pathway ksa00600
Class: Metabolism > Lipid metabolism
